Pathway: Glycolysis / Gluconeogenesis - Actinoplanes oblitus
KEGG pathway aou00010
Organism: Actinoplanes oblitus (Prokaryotes > Bacteria > Actinomycetota > Actinoplanes)
Projected from a reference pathway through KEGG orthologs, so not all of it need apply to this organism.
Only part of this genome's gene assignments is listed here.
Class: Metabolism > Carbohydrate metabolism

Glycolysis is the process of converting glucose into pyruvate and generating small amounts of ATP (energy) and NADH (reducing power). It is a central pathway that produces important precursor metabolites: six-carbon compounds of glucose-6P and fructose-6P and three-carbon compounds of glycerone-P, glyceraldehyde-3P, glycerate-3P, phosphoenolpyruvate, and pyruvate. Acetyl-CoA, another important precursor metabolite, is produced by oxidative decarboxylation of pyruvate. When the enzyme genes of this pathway are examined in completely sequenced genomes, the reaction steps of three-carbon compounds from glycerone-P to pyruvate form a conserved core module, which is found in almost all organisms and which sometimes contains operon structures in bacterial genomes. Gluconeogenesis is a synthesis pathway of glucose from noncarbohydrate precursors. It is essentially a reversal of glycolysis with minor variations of alternative paths.

Glycolysis (Embden-Meyerhof pathway), glucose => pyruvate (module M00001, complete in this genome):
1. alpha-D-Glucose => alpha-D-Glucose 6-phosphate. ATP + alpha-D-Glucose <=> ADP + alpha-D-Glucose 6-phosphate (R01786, EC 2.7.1.2). Catalysed by glucokinase: ACTOB_001640, ACTOB_005643, ACTOB_008335. Alternatively: Polyphosphate + alpha-D-Glucose <=> Polyphosphate + alpha-D-Glucose 6-phosphate (R02189, EC 2.7.1.63). Catalysed by polyphosphate glucokinase: ACTOB_005869, ACTOB_007326.
2. alpha-D-Glucose 6-phosphate <=> D-Fructose 6-phosphate (R13199, EC 5.3.1.9). Catalysed by glucose-6-phosphate isomerase: pgi (ACTOB_002712); glucose/mannose-6-phosphate isomerase: ACTOB_000889.
3. D-Fructose 6-phosphate => D-Fructose 1,6-bisphosphate. ATP + D-Fructose 6-phosphate <=> ADP + D-Fructose 1,6-bisphosphate (R00756, EC 2.7.1.11). Catalysed by ATP-dependent phosphofructokinase / diphosphate-dependent phosphofructokinase: ACTOB_001653.
4. D-Fructose 1,6-bisphosphate <=> Glycerone phosphate + D-Glyceraldehyde 3-phosphate (R01068, EC 4.1.2.13). Catalysed by fructose-bisphosphate aldolase, class II: fbaA (ACTOB_000105), ACTOB_003996.
5. Glycerone phosphate <=> D-Glyceraldehyde 3-phosphate. D-Glyceraldehyde 3-phosphate <=> Glycerone phosphate (R01015, EC 5.3.1.1). Catalysed by triosephosphate isomerase (TIM): tpiA (ACTOB_001816).
6. D-Glyceraldehyde 3-phosphate <=> 3-Phospho-D-glyceroyl phosphate. D-Glyceraldehyde 3-phosphate + Orthophosphate + NAD+ <=> 3-Phospho-D-glyceroyl phosphate + NADH + H+ (R01061, EC 1.2.1.12). Catalysed by glyceraldehyde 3-phosphate dehydrogenase (phosphorylating): ACTOB_001516, gap (ACTOB_001814), gap (ACTOB_004915), gap (ACTOB_005927).
7. 3-Phospho-D-glyceroyl phosphate <=> 3-Phospho-D-glycerate. ATP + 3-Phospho-D-glycerate <=> ADP + 3-Phospho-D-glyceroyl phosphate (R01512, EC 2.7.2.3). Catalysed by phosphoglycerate kinase: ACTOB_001815.
8. 3-Phospho-D-glycerate <=> 2-Phospho-D-glycerate. 2-Phospho-D-glycerate <=> 3-Phospho-D-glycerate (R01518, EC 5.4.2.11). Catalysed by 2,3-bisphosphoglycerate-dependent phosphoglycerate mutase: ACTOB_004895, ACTOB_008217.
9. 2-Phospho-D-glycerate <=> Phosphoenolpyruvate. 2-Phospho-D-glycerate <=> Phosphoenolpyruvate + H2O (R00658, EC 4.2.1.11). Catalysed by enolase 1/2/3: eno (ACTOB_000768), eno (ACTOB_004849), eno (ACTOB_005388).
10. Phosphoenolpyruvate => Pyruvate. ATP + Pyruvate <=> ADP + Phosphoenolpyruvate (R00200, EC 2.7.1.40). Catalysed by pyruvate kinase: pyk (ACTOB_001771).

Gluconeogenesis, oxaloacetate => fructose-6P (module M00003, complete in this genome):
1. Oxaloacetate => Phosphoenolpyruvate. GTP + Oxaloacetate <=> GDP + Phosphoenolpyruvate + CO2 (R00431, EC 4.1.1.32). Catalysed by phosphoenolpyruvate carboxykinase (GTP): ACTOB_008045. Alternatively: ITP + Oxaloacetate <=> IDP + Phosphoenolpyruvate + CO2 (R00726, EC 4.1.1.32). Catalysed by phosphoenolpyruvate carboxykinase (GTP): ACTOB_008045.
2. Phosphoenolpyruvate <=> 2-Phospho-D-glycerate. Reaction R00658 (eno), as in step 9 of module M00001.
3. 2-Phospho-D-glycerate <=> 3-Phospho-D-glycerate. Reaction R01518 (ACTOB_004895, ACTOB_008217), as in step 8 of module M00001.
4. 3-Phospho-D-glycerate <=> 3-Phospho-D-glyceroyl phosphate. Reaction R01512 (ACTOB_001815), as in step 7 of module M00001.
5. 3-Phospho-D-glyceroyl phosphate <=> D-Glyceraldehyde 3-phosphate. Reaction R01061 (ACTOB_001516, gap), as in step 6 of module M00001.
6. D-Glyceraldehyde 3-phosphate <=> Glycerone phosphate. Reaction R01015 (tpiA), as in step 5 of module M00001.
7. Glycerone phosphate + D-Glyceraldehyde 3-phosphate <=> D-Fructose 1,6-bisphosphate. Reaction R01068 (fbaA, ACTOB_003996), as in step 4 of module M00001.
8. D-Fructose 1,6-bisphosphate => D-Fructose 6-phosphate. D-Fructose 1,6-bisphosphate + H2O <=> D-Fructose 6-phosphate + Orthophosphate (R00762, EC 3.1.3.11). Catalysed by fructose-1,6-bisphosphatase II: glpX (ACTOB_008038).

Pyruvate oxidation, pyruvate => acetyl-CoA (module M00307, complete in this genome):
1. Pyruvate + Thiamin diphosphate => 2-(alpha-Hydroxyethyl)thiamine diphosphate. Pyruvate + Thiamin diphosphate <=> 2-(alpha-Hydroxyethyl)thiamine diphosphate + CO2 (R00014, EC 1.2.4.1). Catalysed by pyruvate dehydrogenase E1 component: aceE (ACTOB_001492), ACTOB_002659.
2. 2-(alpha-Hydroxyethyl)thiamine diphosphate + Enzyme N6-(lipoyl)lysine <=> [Dihydrolipoyllysine-residue acetyltransferase] S-acetyldihydrolipoyllysine + Thiamin diphosphate (R03270, EC 1.2.4.1). Catalysed by pyruvate dehydrogenase E1 component: aceE, ACTOB_002659.
3. [Dihydrolipoyllysine-residue acetyltransferase] S-acetyldihydrolipoyllysine <=> Acetyl-CoA + Enzyme N6-(dihydrolipoyl)lysine. Acetyl-CoA + Enzyme N6-(dihydrolipoyl)lysine <=> CoA + [Dihydrolipoyllysine-residue acetyltransferase] S-acetyldihydrolipoyllysine (R02569, EC 2.3.1.12). Catalysed by pyruvate dehydrogenase E2 component (dihydrolipoyllysine-residue acetyltransferase): sucB (ACTOB_001587).
  Alternative to steps 1-3: Pyruvate => Acetyl-CoA. Pyruvate + CoA + NAD+ <=> Acetyl-CoA + CO2 + NADH + H+ (R00209, EC 1.2.1.104). Catalysed by pyruvate dehydrogenase E1 component: aceE, ACTOB_002659; dihydrolipoyl dehydrogenase: lpdA (ACTOB_001588), lpdA (ACTOB_002059); pyruvate dehydrogenase E2 component (dihydrolipoyllysine-residue acetyltransferase): sucB. Alternatively: 2 Reduced ferredoxin + Acetyl-CoA + CO2 + 2 H+ <=> 2 Oxidized ferredoxin + Pyruvate + CoA (R01196, EC 1.2.7.1, 1.2.7.11). Catalysed by 2-oxoglutarate/2-oxoacid ferredoxin oxidoreductase subunit alpha: ACTOB_008189; 2-oxoglutarate/2-oxoacid ferredoxin oxidoreductase subunit beta: ACTOB_008190; pyruvate-ferredoxin/flavodoxin oxidoreductase: nifJ (ACTOB_004812). Alternatively: Pyruvate + CoA + Oxidized flavodoxin <=> Acetyl-CoA + CO2 + Reduced flavodoxin (R10866, EC 1.2.8.1). Catalysed by pyruvate-ferredoxin/flavodoxin oxidoreductase: nifJ.
4. Enzyme N6-(dihydrolipoyl)lysine <=> Enzyme N6-(lipoyl)lysine. Enzyme N6-(dihydrolipoyl)lysine + NAD+ <=> Enzyme N6-(lipoyl)lysine + NADH + H+ (R07618, EC 1.8.1.4). Catalysed by dihydrolipoyl dehydrogenase: lpdA.

Further reactions:
  alpha-D-Glucose <=> beta-D-Glucose (R01602, EC 5.1.3.3). Catalysed by aldose 1-epimerase: ACTOB_000342, ACTOB_002180, ACTOB_005452.
  beta-D-Glucose => beta-D-Glucose 6-phosphate. ATP + beta-D-Glucose <=> ADP + beta-D-Glucose 6-phosphate (R01600, EC 2.7.1.2). Catalysed by glucokinase: ACTOB_001640, ACTOB_005643, ACTOB_008335.
  beta-D-Glucose => beta-D-Glucose 6-phosphate. Polyphosphate + beta-D-Glucose <=> Polyphosphate + beta-D-Glucose 6-phosphate (R02187, EC 2.7.1.63). Catalysed by polyphosphate glucokinase: ACTOB_005869, ACTOB_007326.
  alpha-D-Glucose 6-phosphate <=> beta-D-Glucose 6-phosphate (R02739, EC 5.3.1.9). Catalysed by glucose-6-phosphate isomerase: pgi; glucose/mannose-6-phosphate isomerase: ACTOB_000889.
  alpha-D-Glucose 6-phosphate <=> beta-D-Fructose 6-phosphate (R02740, EC 5.3.1.9). Catalysed by glucose-6-phosphate isomerase: pgi; glucose/mannose-6-phosphate isomerase: ACTOB_000889.
  D-Fructose 6-phosphate <=> D-Fructose 1,6-bisphosphate. Diphosphate + D-Fructose 6-phosphate <=> Orthophosphate + D-Fructose 1,6-bisphosphate (R00764, EC 2.7.1.90). Catalysed by ATP-dependent phosphofructokinase / diphosphate-dependent phosphofructokinase: ACTOB_001653.
  Pyruvate <=> Phosphoenolpyruvate. ATP + Pyruvate + Orthophosphate <=> AMP + Phosphoenolpyruvate + Diphosphate (R00206, EC 2.7.9.1). Catalysed by pyruvate, orthophosphate dikinase: ppdK (ACTOB_002599), ppdK (ACTOB_004900).
  Acetate => Acetyl-CoA. ATP + Acetate + CoA <=> AMP + Diphosphate + Acetyl-CoA (R00235, EC 6.2.1.1). Catalysed by acetyl-CoA synthetase: acs (ACTOB_000267), ACTOB_007318.
  Acetaldehyde <=> Acetate. Acetaldehyde + NAD+ + H2O <=> Acetate + NADH + H+ (R00710, EC 1.2.1.3). Catalysed by aldehyde dehydrogenase (NAD+): ACTOB_004188, ACTOB_008008, ACTOB_008091.
  Acetaldehyde <=> Acetate. Acetaldehyde + NADP+ + H2O <=> Acetate + NADPH + H+ (R00711, EC 1.2.1.-). Catalysed by aldehyde dehydrogenase: ACTOB_000884.
  Ethanol <=> Acetaldehyde. Ethanol + NADP+ <=> Acetaldehyde + NADPH + H+ (R00746, EC 1.1.1.2). Catalysed by alcohol dehydrogenase (NADP+): ACTOB_003383.
  Ethanol <=> Acetaldehyde. Ethanol + NAD+ <=> Acetaldehyde + NADH + H+ (R00754, EC 1.1.1.1). Catalysed by S-(hydroxymethyl)glutathione dehydrogenase / alcohol dehydrogenase: ACTOB_004204, ACTOB_008007; acetaldehyde dehydrogenase / alcohol dehydrogenase: adhE (ACTOB_004816); alcohol dehydrogenase, propanol-preferring: ACTOB_003811, ACTOB_004169.
  D-Glucose 1-phosphate => alpha-D-Glucose. D-Glucose 1-phosphate + H2O <=> alpha-D-Glucose + Orthophosphate (R00947, EC 3.1.3.10). Catalysed by glucose-1-phosphatase: ACTOB_004040.
  D-Glucose 1-phosphate <=> alpha-D-Glucose 6-phosphate (R00959, EC 5.4.2.2). Catalysed by phosphoglucomutase: pgm (ACTOB_002848).
  Salicin 6-phosphate => beta-D-Glucose 6-phosphate. Salicin 6-phosphate + H2O <=> Salicyl alcohol + beta-D-Glucose 6-phosphate (R05134, EC 3.2.1.86). Catalysed by 6-phospho-beta-glucosidase: ACTOB_003272, ACTOB_005962.
  Arbutin 6-phosphate => beta-D-Glucose 6-phosphate. Arbutin 6-phosphate + H2O <=> Hydroquinone + beta-D-Glucose 6-phosphate (R05133, EC 3.2.1.86). Catalysed by 6-phospho-beta-glucosidase: ACTOB_003272, ACTOB_005962.

Modules complete in this genome:
  Glycolysis, core module involving three-carbon compounds (M00002)
  Gluconeogenesis, oxaloacetate => fructose-6P (M00003)
  Glycolysis (Embden-Meyerhof pathway), glucose => pyruvate (M00001)
  Pyruvate oxidation, pyruvate => acetyl-CoA (M00307)
